A KEGG organism pathway
Organism: Segatella hominis (Prokaryotes > Bacteria > Bacteroidota > Segatella)
Derived from the reference map by orthology, which does not show that the pathway is active here.
Only part of this genome's gene assignments is listed here.

[Reaction sequence 1 (genes listed for only part of it)]
Step 1: Acetyl-[acyl-carrier protein] + Malonyl-[acyl-carrier protein] => Acetoacetyl-[acp]. Acetyl-[acyl-carrier protein] + Malonyl-[acyl-carrier protein] <=> Acetoacetyl-[acp] + CO2 + Acyl-carrier protein (R04355, EC 2.3.1.179). Catalysed by 3-oxoacyl-[acyl-carrier-protein] synthase II: fabF (KUA50_011900).
Step 2: Acetoacetyl-[acp] <=> (3R)-3-Hydroxybutanoyl-[acyl-carrier protein]. (3R)-3-Hydroxybutanoyl-[acyl-carrier protein] + NADP+ <=> Acetoacetyl-[acp] + NADPH + H+ (R04533, EC 1.1.1.100). Catalysed by 3-oxoacyl-[acyl-carrier protein] reductase: fabG (KUA50_000995), fabG (KUA50_010360).
Step 3: (3R)-3-Hydroxybutanoyl-[acyl-carrier protein] <=> But-2-enoyl-[acyl-carrier protein]. Reaction R04428.
Step 4: But-2-enoyl-[acyl-carrier protein] <=> Butyryl-[acp]. Reaction R04429 or R04430.
Step 5: Butyryl-[acp] + Malonyl-[acyl-carrier protein] => 3-Oxohexanoyl-[acp]. Butyryl-[acp] + Malonyl-[acyl-carrier protein] <=> 3-Oxohexanoyl-[acp] + CO2 + Acyl-carrier protein (R04952, EC 2.3.1.179). Catalysed by 3-oxoacyl-[acyl-carrier-protein] synthase II: fabF.
Step 6: 3-Oxohexanoyl-[acp] <=> (3R)-3-Hydroxyhexanoyl-[acyl-carrier protein]. (3R)-3-Hydroxyhexanoyl-[acyl-carrier protein] + NADP+ <=> 3-Oxohexanoyl-[acp] + NADPH + H+ (R04953, EC 1.1.1.100). Catalysed by 3-oxoacyl-[acyl-carrier protein] reductase: fabG.
Step 7: (3R)-3-Hydroxyhexanoyl-[acyl-carrier protein] <=> trans-Hex-2-enoyl-[acp]. Reaction R04954.
Step 8: trans-Hex-2-enoyl-[acp] <=> Hexanoyl-[acp]. Reaction R04955 or R04956.
Step 9: Hexanoyl-[acp] + Malonyl-[acyl-carrier protein] => 3-Oxooctanoyl-[acp]. Hexanoyl-[acp] + Malonyl-[acyl-carrier protein] <=> 3-Oxooctanoyl-[acp] + CO2 + Acyl-carrier protein (R04957, EC 2.3.1.179). Catalysed by 3-oxoacyl-[acyl-carrier-protein] synthase II: fabF.
Step 10: 3-Oxooctanoyl-[acp] <=> (3R)-3-Hydroxyoctanoyl-[acyl-carrier protein]. (3R)-3-Hydroxyoctanoyl-[acyl-carrier protein] + NADP+ <=> 3-Oxooctanoyl-[acp] + NADPH + H+ (R04536, EC 1.1.1.100). Catalysed by 3-oxoacyl-[acyl-carrier protein] reductase: fabG.
Step 11: (3R)-3-Hydroxyoctanoyl-[acyl-carrier protein] <=> trans-Oct-2-enoyl-[acp]. Reaction R04537.
Step 12: trans-Oct-2-enoyl-[acp] <=> Octanoyl-[acp]. Reaction R04958 or R04959.
Step 13: Octanoyl-[acp] + Malonyl-[acyl-carrier protein] => 3-Oxodecanoyl-[acp]. Octanoyl-[acp] + Malonyl-[acyl-carrier protein] <=> 3-Oxodecanoyl-[acp] + CO2 + Acyl-carrier protein (R04960, EC 2.3.1.179). Catalysed by 3-oxoacyl-[acyl-carrier-protein] synthase II: fabF.
Step 14: 3-Oxodecanoyl-[acp] <=> (3R)-3-Hydroxydecanoyl-[acyl-carrier protein]. (3R)-3-Hydroxydecanoyl-[acyl-carrier protein] + NADP+ <=> 3-Oxodecanoyl-[acp] + NADPH (R04534, EC 1.1.1.100). Catalysed by 3-oxoacyl-[acyl-carrier protein] reductase: fabG.
Step 15: (3R)-3-Hydroxydecanoyl-[acyl-carrier protein] <=> trans-Dec-2-enoyl-[acp]. Reaction R04535.
Step 16: trans-Dec-2-enoyl-[acp] <=> Decanoyl-[acp]. Reaction R04961 or R04962.
Step 17: Decanoyl-[acp] + Malonyl-[acyl-carrier protein] => 3-Oxododecanoyl-[acp]. Decanoyl-[acp] + Malonyl-[acyl-carrier protein] <=> 3-Oxododecanoyl-[acp] + CO2 + Acyl-carrier protein (R04963, EC 2.3.1.179). Catalysed by 3-oxoacyl-[acyl-carrier-protein] synthase II: fabF.
Step 18: 3-Oxododecanoyl-[acp] <=> (3R)-3-Hydroxydodecanoyl-[acyl-carrier protein]. (3R)-3-Hydroxydodecanoyl-[acyl-carrier protein] + NADP+ <=> 3-Oxododecanoyl-[acp] + NADPH + H+ (R04964, EC 1.1.1.100). Catalysed by 3-oxoacyl-[acyl-carrier protein] reductase: fabG.
Step 19: (3R)-3-Hydroxydodecanoyl-[acyl-carrier protein] <=> trans-Dodec-2-enoyl-[acp]. Reaction R04965.
Step 20: trans-Dodec-2-enoyl-[acp] <=> Dodecanoyl-[acyl-carrier protein]. Reaction R04724 or R04725.
Step 21: Dodecanoyl-[acyl-carrier protein] + Malonyl-[acyl-carrier protein] => 3-Oxotetradecanoyl-[acp]. Dodecanoyl-[acyl-carrier protein] + Malonyl-[acyl-carrier protein] <=> 3-Oxotetradecanoyl-[acp] + CO2 + Acyl-carrier protein (R04726, EC 2.3.1.179). Catalysed by 3-oxoacyl-[acyl-carrier-protein] synthase II: fabF.
Step 22: 3-Oxotetradecanoyl-[acp] <=> (3R)-3-Hydroxytetradecanoyl-[acyl-carrier protein]. (3R)-3-Hydroxytetradecanoyl-[acyl-carrier protein] + NADP+ <=> 3-Oxotetradecanoyl-[acp] + NADPH + H+ (R04566, EC 1.1.1.100). Catalysed by 3-oxoacyl-[acyl-carrier protein] reductase: fabG.
Step 23: (3R)-3-Hydroxytetradecanoyl-[acyl-carrier protein] <=> trans-Tetradec-2-enoyl-[acp]. Reaction R04568.
Step 24: trans-Tetradec-2-enoyl-[acp] <=> Tetradecanoyl-[acp]. Reaction R04966 or R04967.
Step 25: Tetradecanoyl-[acp] + Malonyl-[acyl-carrier protein] => 3-Oxohexadecanoyl-[acp]. Tetradecanoyl-[acp] + Malonyl-[acyl-carrier protein] <=> 3-Oxohexadecanoyl-[acp] + CO2 + Acyl-carrier protein (R04968, EC 2.3.1.179). Catalysed by 3-oxoacyl-[acyl-carrier-protein] synthase II: fabF.
Step 26: 3-Oxohexadecanoyl-[acp] <=> (3R)-3-Hydroxypalmitoyl-[acyl-carrier protein]. (3R)-3-Hydroxypalmitoyl-[acyl-carrier protein] + NADP+ <=> 3-Oxohexadecanoyl-[acp] + NADPH + H+ (R04543, EC 1.1.1.100). Catalysed by 3-oxoacyl-[acyl-carrier protein] reductase: fabG.
Step 27: (3R)-3-Hydroxypalmitoyl-[acyl-carrier protein] <=> trans-Hexadec-2-enoyl-[acp]. Reaction R04544.
Step 28: trans-Hexadec-2-enoyl-[acp] <=> Hexadecanoyl-[acp]. Reaction R04969 or R04970.

[Further reactions]
* Malonyl-CoA => Malonyl-[acyl-carrier protein]. Malonyl-CoA + Acyl-carrier protein <=> CoA + Malonyl-[acyl-carrier protein] (R01626, EC 2.3.1.39). Catalysed by [acyl-carrier-protein] S-malonyltransferase: fabD (KUA50_002375).
* Hexadecanoic acid => Palmitoyl-CoA. ATP + Hexadecanoic acid + CoA <=> AMP + Palmitoyl-CoA + Diphosphate (R01280, EC 6.2.1.3). Catalysed by long-chain-fatty-acid---CoA ligase: KUA50_006765.
* Acyl-[acyl-carrier protein] + Malonyl-[acyl-carrier protein] => 3-Oxoacyl-[acyl-carrier protein]. Acyl-[acyl-carrier protein] + Malonyl-[acyl-carrier protein] <=> 3-Oxoacyl-[acyl-carrier protein] + CO2 + Acyl-carrier protein (R02768, EC 2.3.1.179). Catalysed by 3-oxoacyl-[acyl-carrier-protein] synthase II: fabF.
* 3-Oxoacyl-[acyl-carrier protein] <=> (3R)-3-Hydroxyacyl-[acyl-carrier protein]. (3R)-3-Hydroxyacyl-[acyl-carrier protein] + NADP+ <=> 3-Oxoacyl-[acyl-carrier protein] + NADPH + H+ (R02767, EC 1.1.1.100). Catalysed by 3-oxoacyl-[acyl-carrier protein] reductase: fabG.
* Hexadecanoyl-[acp] + Malonyl-[acyl-carrier protein] => 3-Oxostearoyl-[acp]. Hexadecanoyl-[acp] + Malonyl-[acyl-carrier protein] <=> 3-Oxostearoyl-[acp] + Acyl-carrier protein + CO2 (R07762, EC 2.3.1.179). Catalysed by 3-oxoacyl-[acyl-carrier-protein] synthase II: fabF.
* 3-Oxostearoyl-[acp] <=> (3R)-3-Hydroxyoctadecanoyl-[acyl-carrier protein]. 3-Oxostearoyl-[acp] + NADPH + H+ <=> (3R)-3-Hydroxyoctadecanoyl-[acyl-carrier protein] + NADP+ (R07763, EC 1.1.1.100). Catalysed by 3-oxoacyl-[acyl-carrier protein] reductase: fabG.
* Long-chain fatty acid => Long-chain acyl-CoA. ATP + Long-chain fatty acid + CoA <=> AMP + Diphosphate + Long-chain acyl-CoA (R00390, EC 6.2.1.3). Catalysed by long-chain-fatty-acid---CoA ligase: KUA50_006765.

The pathway described above: Fatty acid biosynthesis - Segatella hominis
KEGG pathway shoi00061
Class: Metabolism > Lipid metabolism

[Modules complete in this genome]
* beta-Oxidation, acyl-CoA synthesis (M00086)
* Fatty acid biosynthesis, elongation (M00083)
